CDP-diacylglycerol biosynthesis in Pseudonocardia autotrophica

Class: Phospholipid metabolism. Proteins placed by automatic annotation (unreviewed entries).

Sub-pathway: CDP-diacylglycerol from sn-glycerol 3-phosphate
Step 3 of 3: phosphatidate cytidylyltransferase (EC 2.7.7.41). Genes: cdsA (BG845_02131, A0A1Y2N226)
  a 1,2-diacyl-sn-glycero-3-phosphate + CTP + H(+) = a CDP-1,2-diacyl-sn-glycerol + diphosphate [RHEA:16229]
